Organism: Mesorhizobium zhangyense. Proteins placed by automatic annotation (unreviewed entries).

Sub-pathway: XMP from xanthine
Step 1 of 1: xanthine phosphoribosyltransferase (EC 2.4.2.22); hypoxanthine phosphoribosyltransferase (EC 2.4.2.8). Genes: gpt (G6N74_01355, A0A7C9V4M3)
  XMP + diphosphate = xanthine + 5-phospho-alpha-D-ribose 1-diphosphate [RHEA:10800]
  GMP + diphosphate = guanine + 5-phospho-alpha-D-ribose 1-diphosphate [RHEA:25424]
  IMP + diphosphate = hypoxanthine + 5-phospho-alpha-D-ribose 1-diphosphate [RHEA:17973]

Pathway: XMP biosynthesis via salvage pathway (purine metabolism) in Mesorhizobium zhangyense.
